Proteasomal Pup-dependent pathway in Amycolatopsis vastitatis

Class: Protein degradation. Proteins placed by automatic annotation (unreviewed entries).

Other members. Genes: pup (CF165_08220, A0A229TE16), prcA (CF165_08230, A0A229TE23), prcB (CF165_08225, A0A229TE24), pafA (CF165_08250, A0A229TEX4)
